Riboflavin metabolism - Mesorhizobium amorphae
KEGG pathway mamo00740
Organism: Mesorhizobium amorphae (Prokaryotes > Bacteria > Alphaproteobacteria > Mesorhizobium)
The steps and any description are KEGG's general ones. This genome's genes are matched to them by orthology.
Class: Metabolism > Metabolism of cofactors and vitamins

Riboflavin biosynthesis, plants and bacteria, GTP => riboflavin/FMN/FAD (module M00125, partly present):
(1) GTP => 2,5-Diamino-6-(5-phospho-D-ribosylamino)pyrimidin-4(3H)-one. GTP + 4 H2O <=> Formate + 2,5-Diamino-6-(5-phospho-D-ribosylamino)pyrimidin-4(3H)-one + 2 Orthophosphate (R00425, EC 3.5.4.25). Catalysed by 3,4-dihydroxy 2-butanone 4-phosphate synthase / GTP cyclohydrolase II: A6B35_11750.
(2) 2,5-Diamino-6-(5-phospho-D-ribosylamino)pyrimidin-4(3H)-one => 5-Amino-6-(5'-phosphoribosylamino)uracil. 2,5-Diamino-6-(5-phospho-D-ribosylamino)pyrimidin-4(3H)-one + H2O <=> 5-Amino-6-(5'-phosphoribosylamino)uracil + Ammonia (R03459, EC 3.5.4.26). Catalysed by diaminohydroxyphosphoribosylaminopyrimidine deaminase / 5-amino-6-(5-phosphoribosylamino)uracil reductase: A6B35_17165.
(3) 5-Amino-6-(5'-phosphoribosylamino)uracil => 5-Amino-6-(5'-phospho-D-ribitylamino)uracil. 5-Amino-6-(5'-phospho-D-ribitylamino)uracil + NADP+ <=> 5-Amino-6-(5'-phosphoribosylamino)uracil + NADPH + H+ (R03458, EC 1.1.1.193). Catalysed by diaminohydroxyphosphoribosylaminopyrimidine deaminase / 5-amino-6-(5-phosphoribosylamino)uracil reductase: A6B35_17165.
(4) 5-Amino-6-(5'-phospho-D-ribitylamino)uracil => 5-Amino-6-(1-D-ribitylamino)uracil. Reaction R07280. No gene is listed for this step.
(5) New starting compound: D-Ribulose 5-phosphate => L-3,4-Dihydroxybutan-2-one 4-phosphate. D-Ribulose 5-phosphate <=> L-3,4-Dihydroxybutan-2-one 4-phosphate + Formate (R07281, EC 4.1.99.12). Catalysed by 3,4-dihydroxy 2-butanone 4-phosphate synthase / GTP cyclohydrolase II: A6B35_11750.
(6) 5-Amino-6-(1-D-ribitylamino)uracil + L-3,4-Dihydroxybutan-2-one 4-phosphate => 6,7-Dimethyl-8-(D-ribityl)lumazine. 5-Amino-6-(1-D-ribitylamino)uracil + L-3,4-Dihydroxybutan-2-one 4-phosphate <=> 6,7-Dimethyl-8-(D-ribityl)lumazine + 2 H2O + Orthophosphate (R04457, EC 2.5.1.78). Catalysed by 6,7-dimethyl-8-ribityllumazine synthase: A6B35_10975, A6B35_17175.
(7) 6,7-Dimethyl-8-(D-ribityl)lumazine => Riboflavin. 2 6,7-Dimethyl-8-(D-ribityl)lumazine <=> Riboflavin + 5-Amino-6-(1-D-ribitylamino)uracil (R00066, EC 2.5.1.9). Catalysed by riboflavin synthase: A6B35_17170.
(8) Riboflavin => FMN. ATP + Riboflavin <=> ADP + FMN (R00549, EC 2.7.1.26). Catalysed by riboflavin kinase / FMN adenylyltransferase: A6B35_16160.
(9) FMN => FAD. ATP + FMN <=> Diphosphate + FAD (R00161, EC 2.7.7.2). Catalysed by riboflavin kinase / FMN adenylyltransferase: A6B35_16160.

Further reactions:
FMN => Reduced FMN. Reduced FMN + NAD+ <=> FMN + NADH + H+ (R05705, EC 1.5.1.36). Catalysed by flavin-dependent trigonelline monooxygenase, reductase component: A6B35_30565, A6B35_23750.
Reduced FMN => Dimethylbenzimidazole. Reduced FMN + Oxygen <=> Dimethylbenzimidazole + D-Erythrose 4-phosphate + H2O (R09083, EC 1.13.11.79). Catalysed by 5,6-dimethylbenzimidazole synthase: A6B35_13695.
FMN => Reduced FMN. Reduced FMN + NADP+ <=> FMN + NADPH + H+ (R05706, EC 1.5.1.38). Catalysed by FMN reductase: A6B35_14450, A6B35_32665.
FAD => FADH2. FADH2 + NAD+ <=> FAD + NADH + H+ (R09748, EC 1.5.1.36). Catalysed by flavin-dependent trigonelline monooxygenase, reductase component: A6B35_30565, A6B35_23750.
